483119 targets
Arabidopsis lyrata, PlantRegMap

Method: promoter scan with the factor's binding motif, no further support

Genes with the motif in their promoter (178):
887864, 493439, 493277, 896947, 935625, 476305, 491582, 927927, 916117, 337736, 477030, 496993, 895965, 482403, 333172, 891380, 915313, 935623, 471922, 906916, 887665, 939361, 496826, 476541, 495239,
891912, 490334, 923530, 924123, 485651, 935619, 938088, 325654, 952324, 950950, 906110, 911913, 471638, 330947, 901790, 483803, 495747, 478568, 943226, 901845, 497255, 491516, 897428, 494545, 944731,
481471, 490249, 346451, 476725, 333305, 924129, 936658, 492529, 933860, 472667, 478816, 939294, 486060, 948196, 496977, 891098, 313252, 486005, 926802, 486004, 935674, 931278, 919203, 897118, 933859,
349109, 486872, 930777, 932955, 926998, 905222, 473745, 345468, 495194, 312479, 943381, 899693, 480117, 950962, 344930, 897669, 472188, 948102, 921202, 924399, 948578, 931813, 496947, 346453, 479716,
486456, 495258, 931766, 934391, 483095, 950944, 481963, 931800, 480115, 359039, 928168, 496427, 486871, 346452, 492954, 919325, 471241, 901791, 897103, 940372, 915279, 484774, 490916, 470566, 907312,
940683, 916019, 355445, 900975, 895898, 346455, 491230, 477093, 338601, 486618, 358384, 949269, 494696, 940809, 473310, 918795, 935279, 496922, 936978, 491586, 490251, 490201, 342831, 482448, 918593,
934882, 897886, 944316, 915709, 476881, 926495, 496724, 897117, 483156, 494383, 895875, 952472, 487251, 924499, 939036, 939698, 470748, 486851, 486874, 936966, 356760, 484228, 947538, 484227, 935882,
470751, 915451, 342328
